One subsystem of 1968889.3 (emmamglass/ProbioticsAndWomensHealth), a genome-scale metabolic model of Streptococcus downii: 3 reactions and 2 genes.
The model file names no subsystems; reactions are grouped by the subsystem or pathway that their identifiers have in BiGG, VMH, KEGG or MetaCyc, so a group may be only a fragment of its pathway.
Gene identifiers with a prefix, such as sor:SOR_0726, appear to be sequence matches in KEGG and can belong to other species.

1. 1D-myo-Inositol 1-phosphate phosphohydrolase, EC 3.1.3.25
   Inositol 1-phosphate + H2O → Phosphate + L-Inositol  (cytosol)
   Genes: sor:SOR_0726

2. 1D-myo-Inositol 4-phosphate phosphohydrolase, EC 3.1.3.25
   Inositol 4-phosphate + H2O → Phosphate + L-Inositol  (cytosol)
   Genes: sor:SOR_0726

3. scyllo-inositol:NADP+ oxidoreductase, EC 1.1.1.-, 1.1.1.371
   scyllo-Inositol + NADP ⇌ 2-Inosose + NADPH + H+  (cytosol)
   Genes: liv:LIV_1702

Genes: sor:SOR_0726, liv:LIV_1702

Subsystem: Inositol phosphate metabolism